Fatty Acid Metabolism in Gordonia sputi NBRC 100414
Subsystem of EMBL GEMs Gordonia sputi NBRC 100414, a genome-scale metabolic model of Gordonia sputi NBRC 100414. It holds 12 reactions and 9 genes.
The model file names no subsystems; reactions are grouped by the subsystem or pathway that their identifiers have in BiGG, VMH, KEGG or MetaCyc, so a group may be only a fragment of its pathway.

reaction | equation | compartment | EC | gene rule | PMID
DESAT16: Palmitoyl CoA desaturase  n C160CoA   n C161CoA | H+ + NADPH + O2 + Palmitoyl-CoA (n-C16:0CoA) -> 2 H2O + Hexadecenoyl-CoA (n-C16:1CoA) + NADP+ | cytosol | 1.14.19.1 | WP_005202245.1 | -
DESAT18: Stearoyl CoA desaturase  n C180CoA   n C181CoA | H+ + NADPH + O2 + Stearoyl-CoA (n-C18:0CoA) -> 2 H2O + NADP+ + Octadecenoyl-CoA (n-C18:1CoA) | cytosol | 1.14.19.1 | WP_005202023.1 or WP_005204900.1 | -
FAO10 | ATP + 9 CoA + 7 FAD + 8 H2O + 8 NAD+ + Octadecenoate (n-C18:1) -> 9 Acetyl-CoA + AMP + 7 FADH2 + 8 H+ + 8 NADH + Diphosphate | cytosol | - | WP_005201725.1 and WP_005207025.1 and WP_005209418.1 and WP_039856095.1 | -
FAO11 | ATP + 8 CoA + 6 FAD + 7 H2O + Hexadecenoate (n-C16:1) + 7 NAD+ -> 8 Acetyl-CoA + AMP + 6 FADH2 + 7 H+ + 7 NADH + Diphosphate | cytosol | - | WP_005201725.1 and WP_005207025.1 and WP_005209418.1 and WP_039856095.1 | -
FAS100: Fatty acid synthase  n C100 | 3 H+ + Malonyl-CoA + 2 NADPH + Octanoate (n-C8:0) -> CO2 + CoA + Decanoate (n-C10:0) + H2O + 2 NADP+ | cytosol | 2.3.1.85 | - | -
FAS140: Fatty acid synthase  n C140 | Dodecanoate (n-C12:0) + 3 H+ + Malonyl-CoA + 2 NADPH -> CO2 + CoA + H2O + 2 NADP+ + Tetradecanoate (n-C14:0) | cytosol | 2.3.1.85 | WP_005207203.1 | -
FAO1: Fatty acid oxidation (tetradecanoate) | ATP + 7 CoA + 6 FAD + 6 H2O + 6 NAD+ + Tetradecanoate (n-C14:0) -> 7 Acetyl-CoA + AMP + 6 FADH2 + 6 H+ + 6 NADH + Diphosphate | cytosol | - | WP_005201725.1 and WP_005207025.1 and WP_005209418.1 and WP_039856095.1 | -
PLCD | H2O + Phosphatidyl 1D myo inositol -> 1,2-Diacyl-sn-glycerol (dihexadecanoyl, n-C16:0) + H+ + 1D-myo-Inositol 1-phosphate | cytosol | - | WP_039854250.1 | -
PLIPA1E160 | H2O + Phosphatidylethanolamine (dihexadecanoyl, n-C16:0) -> 2-Acyl-sn-glycero-3-phosphoethanolamine (n-C16:0) + H+ + Hexadecanoate (n-C16:0) | cytosol | 3.1.1.32 | - | -
FAO2: Fatty acid oxidation (n-C16:0) | ATP + 8 CoA + 7 FAD + 7 H2O + Hexadecanoate (n-C16:0) + 7 NAD+ -> 8 Acetyl-CoA + AMP + 7 FADH2 + 7 H+ + 7 NADH + Diphosphate | cytosol | - | WP_005201725.1 and WP_005207025.1 and WP_005209418.1 and WP_039856095.1 | -
PLIPA1E180 | H2O + Phosphatidylethanolamine (dioctadecanoyl, n-C18:0) -> 2-Acyl-sn-glycero-3-phosphoethanolamine (n-C18:0) + H+ + Octadecanoate (n-C18:0) | cytosol | 3.1.1.32 | - | -
FAO3: Fatty acid oxidation (octadecanoate) | ATP + 9 CoA + 8 FAD + 8 H2O + 8 NAD+ + Octadecanoate (n-C18:0) -> 9 Acetyl-CoA + AMP + 8 FADH2 + 8 H+ + 8 NADH + Diphosphate | cytosol | - | WP_005201725.1 and WP_005207025.1 and WP_005209418.1 and WP_039856095.1 | -

Genes: WP_005202245.1, WP_005202023.1, WP_005204900.1, WP_005201725.1, WP_005207025.1, WP_005209418.1, WP_039856095.1, WP_005207203.1, WP_039854250.1